Organism: Phaseolus vulgaris
Source: PlantRegMap
Method: promoter motif matches that lie in conserved elements or pass the FunTFBS conservation filter

Targets with a functional binding site (FunTFBS) (33):
Phvul.001G023600, Phvul.001G026200, Phvul.001G106200, Phvul.001G107800, Phvul.001G197000, Phvul.002G016100, Phvul.002G032400, Phvul.002G075600, Phvul.002G194500, Phvul.002G221100, Phvul.002G265500, Phvul.002G275000, Phvul.003G068400, Phvul.003G137600, Phvul.003G139500, Phvul.004G030000, Phvul.005G135600, Phvul.006G003300, Phvul.006G148600, Phvul.006G178800, Phvul.007G030100, Phvul.007G079900, Phvul.007G100000, Phvul.008G100100, Phvul.008G272600,
Phvul.009G122600, Phvul.009G227000, Phvul.009G262700, Phvul.010G066700, Phvul.010G154300, Phvul.011G026700, Phvul.011G049300, Phvul.011G064200

Targets with a motif in a conserved element (66):
Phvul.001G029200, Phvul.001G035100, Phvul.001G060600, Phvul.001G103700, Phvul.001G106900, Phvul.001G215100, Phvul.001G218600, Phvul.001G247300, Phvul.002G023400, Phvul.002G030100, Phvul.002G060000, Phvul.002G092100, Phvul.002G103400, Phvul.002G111200, Phvul.002G126400, Phvul.002G139700, Phvul.002G285800, Phvul.002G287300, Phvul.002G318100, Phvul.003G030700, Phvul.003G134100, Phvul.003G146800, Phvul.003G240900, Phvul.003G265000, Phvul.003G265100,
Phvul.004G069600, Phvul.004G131400, Phvul.004G134400, Phvul.004G148800, Phvul.004G152600, Phvul.005G008800, Phvul.005G057700, Phvul.005G071300, Phvul.005G071400, Phvul.005G127200, Phvul.005G130100, Phvul.005G139300, Phvul.005G146000, Phvul.005G171000, Phvul.006G077100, Phvul.006G103500, Phvul.006G124600, Phvul.006G196800, Phvul.007G205800, Phvul.008G058300, Phvul.008G087900, Phvul.008G191000, Phvul.008G245600, Phvul.009G031400, Phvul.009G091100,
Phvul.009G101300, Phvul.009G106200, Phvul.009G125700, Phvul.009G184100, Phvul.009G184300, Phvul.009G245000, Phvul.010G018900, Phvul.010G083300, Phvul.010G100500, Phvul.011G014500, Phvul.011G015500, Phvul.011G019800, Phvul.011G053900, Phvul.011G054000, Phvul.011G069800, Phvul.011G120600

Regulon: Phvul.008G058300 targets
